Lipid metabolism > lipid degradation > sphingolipid degradation > ceramidase activities
Punica granatum, MapMan bin assignment (PLAZA 5.0)

Identifier: 5.7.5.2
Parent bin: Lipid metabolism > lipid degradation > sphingolipid degradation
Child terms with annotated genes: Lipid metabolism > lipid degradation > sphingolipid degradation > ceramidase activities > neutral ceramidase (NCER) (3); Lipid metabolism > lipid degradation > sphingolipid degradation > ceramidase activities > alkaline ceramidase (ACER) (1); Lipid metabolism > lipid degradation > sphingolipid degradation > ceramidase activities > alkaline ceramidase (TOD1) (1)

Lipid metabolism > lipid degradation > sphingolipid degradation > ceramidase activities > neutral ceramidase (NCER) (3):
- PGR083G2723
- PGR004G2201
- PGR119G2286

Lipid metabolism > lipid degradation > sphingolipid degradation > ceramidase activities > alkaline ceramidase (ACER) (1):
PGR004G1095

Lipid metabolism > lipid degradation > sphingolipid degradation > ceramidase activities > alkaline ceramidase (TOD1) (1):
- PGR042G2003
